Organism: Winogradskyella wandonensis. Proteins placed by automatic annotation (unreviewed entries).

Sub-pathway: 1-deoxy-D-xylulose 5-phosphate from D-glyceraldehyde 3-phosphate and pyruvate
Step 1 of 1: 1-deoxy-D-xylulose-5-phosphate synthase (EC 2.2.1.7). Genes: dxs (DFQ05_2247, A0A4R1KJU0)
  D-glyceraldehyde 3-phosphate + pyruvate + H(+) = 1-deoxy-D-xylulose 5-phosphate + CO2 [RHEA:12605]

Pathway: 1-deoxy-D-xylulose 5-phosphate biosynthesis (metabolic intermediate biosynthesis) in Winogradskyella wandonensis.
